Organism: Prauserella muralis. Proteins placed by automatic annotation (unreviewed entries).

Sub-pathway: IMP from 5-formamido-1-(5-phospho-D-ribosyl)imidazole-4-carboxamide
Step 1 of 1: IMP cyclohydrolase (EC 3.5.4.10); phosphoribosylaminoimidazolecarboxamide formyltransferase (EC 2.1.2.3). Genes: purH (BAY60_08325, A0A2V4BAU9)
  IMP + H2O = 5-formamido-1-(5-phospho-D-ribosyl)imidazole-4-carboxamide [RHEA:18445]
  (6R)-10-formyltetrahydrofolate + 5-amino-1-(5-phospho-beta-D-ribosyl)imidazole-4-carboxamide = 5-formamido-1-(5-phospho-D-ribosyl)imidazole-4-carboxamide + (6S)-5,6,7,8-tetrahydrofolate [RHEA:22192]

Sub-pathway: N(1)-(5-phospho-D-ribosyl)glycinamide from 5-phospho-alpha-D-ribose 1-diphosphate
Step 1 of 2: amidophosphoribosyltransferase (EC 2.4.2.14). Genes: purF (BAY60_03390, A0A2V4BBG2)
  5-phospho-beta-D-ribosylamine + L-glutamate + diphosphate = 5-phospho-alpha-D-ribose 1-diphosphate + L-glutamine + H2O [RHEA:14905]
Step 2 of 2: phosphoribosylamine--glycine ligase (EC 6.3.4.13). Genes: purD (BAY60_03615, A0A2V4B7V5)
  5-phospho-beta-D-ribosylamine + glycine + ATP = N(1)-(5-phospho-beta-D-ribosyl)glycinamide + ADP + phosphate + H(+) [RHEA:17453]

Sub-pathway: N(2)-formyl-N(1)-(5-phospho-D-ribosyl)glycinamide from N(1)-(5-phospho-D-ribosyl)glycinamide (10-formyl THF route)
Step 1 of 1: phosphoribosylglycinamide formyltransferase 1 (EC 2.1.2.2). Genes: purN (BAY60_08320, A0A2V4BA29)
  N(1)-(5-phospho-beta-D-ribosyl)glycinamide + (6R)-10-formyltetrahydrofolate = N(2)-formyl-N(1)-(5-phospho-beta-D-ribosyl)glycinamide + (6S)-5,6,7,8-tetrahydrofolate + H(+) [RHEA:15053]

Sub-pathway: 5-amino-1-(5-phospho-D-ribosyl)imidazole from N(2)-formyl-N(1)-(5-phospho-D-ribosyl)glycinamide
Step 1 of 2: phosphoribosylformylglycinamidine synthase (EC 6.3.5.3). Genes: purL (BAY60_03450, A0A2V4BBP5), purS (BAY60_03470, A0A2V4BLF3)
  N(2)-formyl-N(1)-(5-phospho-beta-D-ribosyl)glycinamide + L-glutamine + ATP + H2O = 2-formamido-N(1)-(5-O-phospho-beta-D-ribosyl)acetamidine + L-glutamate + ADP + phosphate + H(+) [RHEA:17129]
Step 1 of 2: phosphoribosylformylglycinamidine synthase (EC 6.3.5.3); glutaminase (EC 3.5.1.2). Genes: purQ (BAY60_03465, A0A2V4BAC8)
  N(2)-formyl-N(1)-(5-phospho-beta-D-ribosyl)glycinamide + L-glutamine + ATP + H2O = 2-formamido-N(1)-(5-O-phospho-beta-D-ribosyl)acetamidine + L-glutamate + ADP + phosphate + H(+) [RHEA:17129]
  L-glutamine + H2O = L-glutamate + NH4(+) [RHEA:15889]
Step 2 of 2: phosphoribosylformylglycinamidine cyclo-ligase (EC 6.3.3.1). Genes: purM (BAY60_03385, A0A2V4B865)
  2-formamido-N(1)-(5-O-phospho-beta-D-ribosyl)acetamidine + ATP = 5-amino-1-(5-phospho-beta-D-ribosyl)imidazole + ADP + phosphate + H(+) [RHEA:23032]

Sub-pathway: 5-amino-1-(5-phospho-D-ribosyl)imidazole-4-carboxylate from 5-amino-1-(5-phospho-D-ribosyl)imidazole (N5-CAIR route)
Step 1 of 2: 5-(carboxyamino)imidazole ribonucleotide synthase (EC 6.3.4.18). Genes: purK (BAY60_08880, A0A2V4BBD2)
  5-amino-1-(5-phospho-beta-D-ribosyl)imidazole + hydrogencarbonate + ATP = 5-carboxyamino-1-(5-phospho-D-ribosyl)imidazole + ADP + phosphate + 2 H(+) [RHEA:19317]
Step 2 of 2: 5-(carboxyamino)imidazole ribonucleotide mutase (EC 5.4.99.18). Genes: purE (BAY60_08885, A0A2V4BC01)
  5-carboxyamino-1-(5-phospho-D-ribosyl)imidazole + H(+) = 5-amino-1-(5-phospho-D-ribosyl)imidazole-4-carboxylate [RHEA:13193]

Sub-pathway: 5-amino-1-(5-phospho-D-ribosyl)imidazole-4-carboxamide from 5-amino-1-(5-phospho-D-ribosyl)imidazole-4-carboxylate
Step 1 of 2: phosphoribosylaminoimidazolesuccinocarboxamide synthase (EC 6.3.2.6). Genes: purC (BAY60_10575, A0A2V4AY84)
  5-amino-1-(5-phospho-D-ribosyl)imidazole-4-carboxylate + L-aspartate + ATP = (2S)-2-[5-amino-1-(5-phospho-beta-D-ribosyl)imidazole-4-carboxamido]succinate + ADP + phosphate + 2 H(+) [RHEA:22628]
Step 2 of 2: adenylosuccinate lyase (EC 4.3.2.2). Genes: BAY60_03540 (A0A2V4BLG0)
  N(6)-(1,2-dicarboxyethyl)-AMP = fumarate + AMP [RHEA:16853]
  (2S)-2-[5-amino-1-(5-phospho-beta-D-ribosyl)imidazole-4-carboxamido]succinate = 5-amino-1-(5-phospho-beta-D-ribosyl)imidazole-4-carboxamide + fumarate [RHEA:23920]

Sub-pathway: formate from 10-formyl-5,6,7,8-tetrahydrofolate
Step 1 of 1: formyltetrahydrofolate deformylase (EC 3.5.1.10). Genes: purU (BAY60_23105, A0A2V4ARQ1), purU (BAY60_14795, A0A2V4B0J3), purU (BAY60_06630, A0A2V4B9Q2)
  (6R)-10-formyltetrahydrofolate + H2O = (6S)-5,6,7,8-tetrahydrofolate + formate + H(+) [RHEA:19833]

Pathway: IMP biosynthesis via de novo pathway (purine metabolism) in Prauserella muralis.
